Pathway: Cobalamin transport and metabolism - Pirellula staleyi
KEGG pathway psl04980
Organism: Pirellula staleyi (Prokaryotes > Bacteria > Planctomycetota > Pirellula)
Genes are placed on KEGG's reference pathway by orthology. The organism may not use every step.
Class: Organismal Systems > Digestive system

[Interactions and regulation (reference wiring, genes placed by orthology)]
Psta_4139 [MMAB] activates Cob(II)alamin by binding.

[Genes]
Psta_4139: ATP/cobalamin adenosyltransferase [K00798; EC 2.5.1.17]
Psta_1519: methionine synthase [K00548; EC 2.1.1.13]
